EMBL GEMs Bacillus vireti DSM 15602: Glutamate metabolism
Organism: Bacillus vireti DSM 15602
4 reactions and 5 genes.
The model file names no subsystems; reactions are grouped by the subsystem or pathway that their identifiers have in BiGG, VMH, KEGG or MetaCyc, so a group may be only a fragment of its pathway.

- ATP + L-Glutamate + Ammonium → ADP + L-Glutamine + H+ + Phosphate in the cytosol. Glutamine synthetase (EC 6.3.1.2), encoded by WP_024028351.1.
- L-Glutamate + H+ → 4-Aminobutanoate + CO2 in the cytosol. Glutamate Decarboxylase (EC 4.1.1.15), encoded by WP_082195837.1.
- L-Glutamate + H2O + NAD+ → 2-Oxoglutarate + H+ + NADH + Ammonium in the cytosol. Glutamate dehydrogenase  NAD (EC 1.4.1.4), encoded by WP_024029634.1 or WP_024030314.1.
- L-Glutamate + H2O + NADP+ ⇌ 2-Oxoglutarate + H+ + NADPH + Ammonium in the cytosol. Glutamate dehydrogenase (NADP) (EC 1.4.1.4), encoded by WP_024030525.1.